Lysine biosynthesis - Acidovorax ebreus
KEGG pathway dia00300
Organism: Acidovorax ebreus (Prokaryotes > Bacteria > Betaproteobacteria > Diaphorobacter)
The steps and any description are KEGG's general ones. This genome's genes are matched to them by orthology.
Class: Metabolism > Amino acid metabolism

Lysine biosynthesis, succinyl-DAP pathway, aspartate => lysine (module M00016, complete in this genome):
1) L-Aspartate => 4-Phospho-L-aspartate. ATP + L-Aspartate <=> ADP + 4-Phospho-L-aspartate (R00480, EC 2.7.2.4). Catalysed by aspartate kinase: Dtpsy_2086.
2) 4-Phospho-L-aspartate => L-Aspartate 4-semialdehyde. L-Aspartate 4-semialdehyde + Orthophosphate + NADP+ <=> 4-Phospho-L-aspartate + NADPH + H+ (R02291, EC 1.2.1.11). Catalysed by aspartate-semialdehyde dehydrogenase: Dtpsy_2588.
3) L-Aspartate 4-semialdehyde => (2S,4S)-4-Hydroxy-2,3,4,5-tetrahydrodipicolinate. L-Aspartate 4-semialdehyde + Pyruvate <=> (2S,4S)-4-Hydroxy-2,3,4,5-tetrahydrodipicolinate + H2O (R10147, EC 4.3.3.7). Catalysed by 4-hydroxy-tetrahydrodipicolinate synthase: Dtpsy_0924.
4) (2S,4S)-4-Hydroxy-2,3,4,5-tetrahydrodipicolinate => 2,3,4,5-Tetrahydrodipicolinate. 2,3,4,5-Tetrahydrodipicolinate + NAD+ + H2O <=> (2S,4S)-4-Hydroxy-2,3,4,5-tetrahydrodipicolinate + NADH + H+ (R04198, EC 1.17.1.8). Catalysed by 4-hydroxy-tetrahydrodipicolinate reductase: Dtpsy_3270. Alternatively: 2,3,4,5-Tetrahydrodipicolinate + NADP+ + H2O <=> (2S,4S)-4-Hydroxy-2,3,4,5-tetrahydrodipicolinate + NADPH + H+ (R04199, EC 1.17.1.8). Catalysed by 4-hydroxy-tetrahydrodipicolinate reductase: Dtpsy_3270.
5) 2,3,4,5-Tetrahydrodipicolinate => N-Succinyl-2-L-amino-6-oxoheptanedioate. Succinyl-CoA + 2,3,4,5-Tetrahydrodipicolinate + H2O <=> CoA + N-Succinyl-2-L-amino-6-oxoheptanedioate (R04365, EC 2.3.1.117). Catalysed by 2,3,4,5-tetrahydropyridine-2,6-dicarboxylate N-succinyltransferase: Dtpsy_1890.
6) N-Succinyl-2-L-amino-6-oxoheptanedioate <=> N-Succinyl-LL-2,6-diaminoheptanedioate. N-Succinyl-LL-2,6-diaminoheptanedioate + 2-Oxoglutarate <=> N-Succinyl-2-L-amino-6-oxoheptanedioate + L-Glutamate (R04475, EC 2.6.1.17). Catalysed by acetylornithine/N-succinyldiaminopimelate aminotransferase: Dtpsy_2429; N-succinyldiaminopimelate aminotransferase: Dtpsy_1889.
7) N-Succinyl-LL-2,6-diaminoheptanedioate => LL-2,6-Diaminoheptanedioate. N-Succinyl-LL-2,6-diaminoheptanedioate + H2O <=> Succinate + LL-2,6-Diaminoheptanedioate (R02734, EC 3.5.1.18). Catalysed by succinyl-diaminopimelate desuccinylase: Dtpsy_1892.
8) LL-2,6-Diaminoheptanedioate <=> meso-2,6-Diaminoheptanedioate (R02735, EC 5.1.1.7). Catalysed by diaminopimelate epimerase: Dtpsy_2998.
9) meso-2,6-Diaminoheptanedioate => L-Lysine. meso-2,6-Diaminoheptanedioate <=> L-Lysine + CO2 (R00451, EC 4.1.1.20). Catalysed by diaminopimelate decarboxylase: Dtpsy_0696.

Further reactions:
* 2-Oxoadipate <=> L-2-Aminoadipate. L-2-Aminoadipate + 2-Oxoglutarate <=> 2-Oxoadipate + L-Glutamate (R01939, EC 2.6.1.39). Catalysed by 2-aminoadipate transaminase: Dtpsy_3118, Dtpsy_2516.
* L-2-Amino-6-oxoheptanedioate <=> meso-2,6-Diaminoheptanedioate. meso-2,6-Diaminoheptanedioate + NADP+ + H2O <=> L-2-Amino-6-oxoheptanedioate + Ammonia + NADPH + H+ (R02755, EC 1.4.1.16). Catalysed by diaminopimelate dehydrogenase: Dtpsy_2247.
* meso-2,6-Diaminoheptanedioate => UDP-N-acetylmuramoyl-L-alanyl-gamma-D-glutamyl-meso-2,6-diaminopimelate. ATP + UDP-N-acetylmuramoyl-L-alanyl-D-glutamate + meso-2,6-Diaminoheptanedioate <=> ADP + Orthophosphate + UDP-N-acetylmuramoyl-L-alanyl-gamma-D-glutamyl-meso-2,6-diaminopimelate (R02788, EC 6.3.2.13). Catalysed by MurE/MurF fusion protein: Dtpsy_2985.
* UDP-N-acetylmuramoyl-L-alanyl-gamma-D-glutamyl-meso-2,6-diaminopimelate => UDP-N-acetylmuramoyl-L-alanyl-D-glutamyl-6-carboxy-L-lysyl-D-alanyl-D-alanine. ATP + UDP-N-acetylmuramoyl-L-alanyl-gamma-D-glutamyl-meso-2,6-diaminopimelate + D-Alanyl-D-alanine <=> ADP + Orthophosphate + UDP-N-acetylmuramoyl-L-alanyl-D-glutamyl-6-carboxy-L-lysyl-D-alanyl-D-alanine (R04617, EC 6.3.2.10). Catalysed by UDP-N-acetylmuramoyl-tripeptide--D-alanyl-D-alanine ligase: Dtpsy_2984; MurE/MurF fusion protein: Dtpsy_2985.
* L-Homoserine <=> L-Aspartate 4-semialdehyde. L-Homoserine + NAD+ <=> L-Aspartate 4-semialdehyde + NADH + H+ (R01773, EC 1.1.1.3). Catalysed by homoserine dehydrogenase: Dtpsy_0012, Dtpsy_2559.
* L-Homoserine <=> L-Aspartate 4-semialdehyde. L-Homoserine + NADP+ <=> L-Aspartate 4-semialdehyde + NADPH + H+ (R01775, EC 1.1.1.3). Catalysed by homoserine dehydrogenase: Dtpsy_0012, Dtpsy_2559.

Modules complete in this genome:
* Lysine biosynthesis, DAP dehydrogenase pathway, aspartate => lysine (M00526)
* Lysine biosynthesis, succinyl-DAP pathway, aspartate => lysine (M00016)
